One carbon pool by folate - Thermococcus barophilus
KEGG pathway tba00670
Organism: Thermococcus barophilus (Prokaryotes > Archaea > Methanobacteriota > Thermococcus)
Derived from the reference map by orthology, which does not show that the pathway is active here.
Only part of this genome's gene assignments is listed here.
Class: Metabolism > Metabolism of cofactors and vitamins

## Methionine degradation (module M00035, complete in this genome)
(1) L-Methionine => S-Adenosyl-L-methionine. Orthophosphate + Diphosphate + S-Adenosyl-L-methionine <=> ATP + L-Methionine + H2O (R00177, EC 2.5.1.6). Catalysed by S-adenosylmethionine synthetase: TERMP_00570.
(2) S-Adenosyl-L-methionine => S-Adenosyl-L-homocysteine. S-Adenosyl-L-methionine + DNA cytosine <=> S-Adenosyl-L-homocysteine + 5-Methylcytosine in DNA (R04858, EC 2.1.1.37). Catalysed by DNA (cytosine-5)-methyltransferase 1: TERMP_00711.
(3) S-Adenosyl-L-homocysteine => L-Homocysteine. S-Adenosyl-L-homocysteine + H2O <=> Adenosine + L-Homocysteine (R00192, EC 3.13.2.1). Catalysed by adenosylhomocysteinase: TERMP_01075.
(4) L-Serine + L-Homocysteine => L-Cystathionine. L-Serine + L-Homocysteine <=> L-Cystathionine + H2O (R01290, EC 4.2.1.22). Catalysed by cystathionine beta-synthase: TERMP_01384.

## Further reactions
* Tetrahydrofolate <=> 5,10-Methylenetetrahydrofolate. 5,10-Methylenetetrahydrofolate + Glycine + H2O <=> Tetrahydrofolate + L-Serine (R00945, EC 2.1.2.1). Catalysed by glycine hydroxymethyltransferase: TERMP_00337.
* L-Cystathionine => L-Cysteine. L-Cystathionine + H2O <=> L-Cysteine + Ammonia + 2-Oxobutanoate (R01001, EC 4.4.1.1). Catalysed by cystathionine gamma-lyase: TERMP_01385.
* Tetrahydrofolate <=> 5,10-Methylenetetrahydrofolate. [Protein]-S8-aminomethyldihydrolipoyllysine + Tetrahydrofolate <=> Dihydrolipoylprotein + 5,10-Methylenetetrahydrofolate + Ammonia (R04125, EC 2.1.2.10). Catalysed by glycine cleavage system T protein (aminomethyltransferase): TERMP_01585.
* 5,10-Methylenetetrahydrofolate <=> Tetrahydrofolate. 5,10-Methylenetetrahydrofolate + dUMP + NADPH + H+ <=> Tetrahydrofolate + dTMP + NADP+ (R06613, EC 2.1.1.148). Catalysed by thymidylate synthase (FAD): TERMP_00049.
* 5,10-Methenyltetrahydrofolate => Folinic acid. Folinic acid <=> 5,10-Methenyltetrahydrofolate + H2O (R02300, EC 2.1.2.10). Catalysed by glycine cleavage system T protein (aminomethyltransferase): TERMP_01585.
* Folinic acid => 5,10-Methenyltetrahydrofolate. ATP + Folinic acid + H+ <=> ADP + Orthophosphate + 5,10-Methenyltetrahydrofolate (R02301, EC 6.3.3.2). Catalysed by 5-formyltetrahydrofolate cyclo-ligase: TERMP_01277.

## Other genes on the map
* TERMP_00238: glycine dehydrogenase [K00282; EC 1.4.4.2]
* TERMP_00239: glycine dehydrogenase [K00283; EC 1.4.4.2]
* TERMP_01525: glycine cleavage system H protein [K02437]

## Modules complete in this genome
* Methionine degradation (M00035)
* Cysteine biosynthesis, homocysteine + serine => cysteine (M00338)
